# Starch and sucrose metabolism - Bartonella harrusi
KEGG pathway bhar00500
Organism: Bartonella harrusi (Prokaryotes > Bacteria > Alphaproteobacteria > Bartonella)
Derived from the reference map by orthology, which does not show that the pathway is active here.
Only part of this genome's gene assignments is listed here.
Class: Metabolism > Carbohydrate metabolism

Reactions:
- D-Glucose 1-phosphate => UDP-glucose. UTP + D-Glucose 1-phosphate <=> Diphosphate + UDP-glucose (R00289, EC 2.7.7.9). Catalysed by UTP--glucose-1-phosphate uridylyltransferase: galU (NMK50_00495).
- D-Glucose 6-phosphate <=> D-Fructose 6-phosphate (R00771, EC 5.3.1.9). Catalysed by glucose-6-phosphate isomerase: pgi (NMK50_00290).
